Pathway: beta-Alanine metabolism - Methanobacterium ferruginis
KEGG pathway mfeg00410
Organism: Methanobacterium ferruginis (Prokaryotes > Archaea > Methanobacteriota > Methanobacterium)
Projected from a reference pathway through KEGG orthologs, so not all of it need apply to this organism.
Class: Metabolism > Metabolism of other amino acids

## Reactions
- beta-Alanine <=> 3-Oxopropanoate. beta-Alanine + 2-Oxoglutarate <=> 3-Oxopropanoate + L-Glutamate (R00908, EC 2.6.1.19). Catalysed by 4-aminobutyrate aminotransferase: GCM10025860_07020.
- beta-Alanine => D-4'-Phosphopantothenate. ATP + (R)-4-Phosphopantoate + beta-Alanine <=> AMP + Diphosphate + D-4'-Phosphopantothenate (R09379, EC 6.3.2.36). Catalysed by 4-phosphopantoate---beta-alanine ligase: GCM10025860_18910.
- L-Aspartate => beta-Alanine. L-Aspartate <=> beta-Alanine + CO2 (R00489, EC 4.1.1.11, 4.1.1.15). Catalysed by glutamate decarboxylase: GCM10025860_00440; tyrosine decarboxylase / aspartate 1-decarboxylase: GCM10025860_02380.

## Compounds on the reference map, across all species
Acetyl-CoA; L-Aspartate; Malonyl-CoA; beta-Alanine; Propanoyl-CoA; Uracil; L-Histidine; 3-Oxopropanoate; Spermidine; 4-Aminobutanoate; Malonate; Carnosine; 5,6-Dihydrouracil; 4-Aminobutyraldehyde; Spermine; Propynoate; Pantothenate; Propenoyl-CoA; 1,3-Diaminopropane; 3-Hydroxypropanoate; N-Acetyl-beta-alanine; beta-Alanyl-N(pi)-methyl-L-histidine; beta-Alanyl-CoA; 3-Ureidopropionate; D-4'-Phosphopantothenate; Quinolinate; beta-Alanyl-L-arginine; beta-Alanyl-L-lysine; 3-Aminopropanal; 3-Hydroxypropionyl-CoA; beta-Nitropropanoate; 3-Aminopropiononitrile

## Related pathways
- Fatty acid biosynthesis; Pyrimidine metabolism; Alanine, aspartate and glutamate metabolism; Arginine and proline metabolism; Propanoate metabolism; Pantothenate and CoA biosynthesis
